5-phospho-alpha-D-ribose 1-diphosphate biosynthesis in Commensalibacter intestini

Class: Metabolic intermediate biosynthesis. Proteins placed by automatic annotation (unreviewed entries).

Sub-pathway: 5-phospho-alpha-D-ribose 1-diphosphate from D-ribose 5-phosphate (route I)
Step 1 of 1: ribose-phosphate diphosphokinase (EC 2.7.6.1). Genes: prs (HK18_03475, A0A251ZSS9)
  D-ribose 5-phosphate + ATP = 5-phospho-alpha-D-ribose 1-diphosphate + AMP + H(+) [RHEA:15609]
